# Teichoic acid biosynthesis - Microcaldota archaeon
KEGG pathway marv00552
Organism: Microcaldota archaeon (Prokaryotes > Archaea > Microcaldota > unclassified Microcaldota)
Projected from a reference pathway through KEGG orthologs, so not all of it need apply to this organism.
Only part of this genome's gene assignments is listed here.
Class: Metabolism > Glycan biosynthesis and metabolism

[Reactions]
  di-trans,poly-cis-Undecaprenyl diphosphate => di-trans,poly-cis-Undecaprenyl phosphate. di-trans,poly-cis-Undecaprenyl diphosphate + H2O <=> di-trans,poly-cis-Undecaprenyl phosphate + Orthophosphate (R05627, EC 3.6.1.27). Catalysed by undecaprenyl-diphosphatase: ARM1_0110.
